# Taf1d
Organism: Rattus norvegicus (translated from human by orthology)
Evidence: text mining, prediction, high-throughput screens or automatic expansion of pathway diagrams; not curated as such by hand
Identifier: G3V7G4

Text-mined or predicted regulation:
Transcription factors without a cited paper, each regulates transcription of Taf1d: A0A8I5ZMQ8, A6KC47 [PAZAR, DoRothEA confidence D]; A6HJD2, Myc, Taf1, Zzz3 [ENCODE-proximal]; A6JMJ5, Arid2, Atf2, Klf5, Mxi1, Nfatc1, Smad5, Tbp, Zfx [ReMap, DoRothEA confidence D]